beta-Alanine metabolism in Parenemella sanctibonifatiensis
Subsystem of 2016505.3 (emmamglass/ProbioticsAndWomensHealth), a genome-scale metabolic model of Parenemella sanctibonifatiensis. It holds 4 reactions and 5 genes.
The model file names no subsystems; reactions are grouped by the subsystem or pathway that their identifiers have in BiGG, VMH, KEGG or MetaCyc, so a group may be only a fragment of its pathway.
Identifiers like sld:T261_0279 are KEGG genes, often of other species, which seem to stand in for this genome's matching genes.

- 3-Aminopropanal + H2O + NAD <-> beta-Alanine + NADH + 2 H+ in the cytosol. 3-aminopropanal:NAD+ oxidoreductase (EC 1.2.1.-, 1.2.1.19, 1.2.1.3), encoded by sld:T261_0279 or cva:CVAR_0341.
- 3-Hydroxypropanoyl-CoA <-> H2O + Acrylyl-CoA in the cytosol. 3-Hydroxypropionyl-CoA hydro-lyase (EC 4.2.1.116, 4.2.1.17), encoded by dex:HWD60_13890.
- Acrylyl-CoA + FADH2 -> FAD + Propionyl-CoA in the cytosol. Propanoyl-Coa:(Acceptor) 2,3-Oxidoreductase (EC 1.3.99.3), encoded by boz:DBV39_08730.
- H+ + Malonyl-CoA -> CO2 + Acetyl-CoA in the cytosol. Malonyl-CoA Decarboxylase (EC 4.1.1.9), encoded by sme:SMa0151.

Genes: sld:T261_0279, cva:CVAR_0341, dex:HWD60_13890, sme:SMa0151, boz:DBV39_08730